One subsystem of EMBL GEMs Sphingobium faniae CGMCC 1 7749, a genome-scale metabolic model of Sphingobium faniae CGMCC 1 7749: 5 reactions and 4 genes.
The model file names no subsystems; reactions are grouped by the subsystem or pathway that their identifiers have in BiGG, VMH, KEGG or MetaCyc, so a group may be only a fragment of its pathway.

1. Acetyl CoA C acyltransferase  decanoyl CoA, EC 2.3.1.16
   Acetyl-CoA + Decanoyl CoA <=> 3-Oxododecanoyl-CoA + CoA  (cytosol)
   Genes: WP_092951992.1

2. Acetyl CoA C acyltransferase  dodecanoyl CoA
   Acetyl-CoA + Dodecanoyl CoA n C120CoA <=> 3-Oxotetradecanoyl-CoA + CoA  (cytosol)
   Genes: WP_092951992.1

3. Acyl CoA dehydrogenase  2 methylbutnoyl CoA, EC 1.3.99.2
   O2 + 2 2-Methylbutanoyl-CoA => 2 H2O + 2 Trans-2-Methylbut-2-enoyl-CoA  (cytosol)
   Genes: WP_092952435.1

4. Acyl CoA dehydrogenase  decanoyl CoA, EC 1.1.1, 1.3.99.3
   NAD+ + Decanoyl CoA <=> Trans-Dec-2-enoyl-CoA + H+ + NADH  (cytosol)
   Genes: WP_092950667.1 or WP_092955071.1

5. Acyl CoA dehydrogenase  dodecanoyl CoA
   NAD+ + Dodecanoyl CoA n C120CoA <=> H+ + NADH + Trans Dodec 2 enoyl CoA  (cytosol)
   Genes: WP_092950667.1 or WP_092955071.1

Subsystem: Lipids